Organism: Arabidopsis thaliana
Source: MapMan bin assignment (MapMan store resource 532)

Genes assigned to this bin (9):
AT1G13460, AT3G21650, AT3G26020, AT3G54930, AT5G25510, ATB' ALPHA, ATB' BETA, ATB' DELTA, ATB' GAMMA

MapMan bin: Protein modification > phosphorylation > protein serine/threonine phosphatase superfamily > PPP Fe-Zn-dependent phosphatase families > PP2A-class  phosphatase complexes > regulatory component B1
Identifier: 18.4.25.1.2.3
Parent bin: Protein modification > phosphorylation > protein serine/threonine phosphatase superfamily > PPP Fe-Zn-dependent phosphatase families > PP2A-class  phosphatase complexes
